Organism: Zea mays
Source: MapMan bin assignment (MapMan store resource 537)

Genes assigned to this bin (2):
- LOC100285955 (uncharacterized LOC100285955)
- LOC100282703 (elongation factor P)

MapMan bin: Protein biosynthesis > organelle machinery > translation elongation > elongation factor (EF-P)
Identifier: 17.6.4.4
Parent bin: Protein biosynthesis > organelle machinery > translation elongation
